Protoheme biosynthesis in Candidatus Glomeribacter gigasporarum BEG34

Class: Porphyrin-containing compound metabolism. Proteins placed by automatic annotation (unreviewed entries).

Sub-pathway: protoheme from protoporphyrin-IX
Step 1 of 1: protoporphyrin ferrochelatase (EC 4.98.1.1); coproporphyrin ferrochelatase (EC 4.99.1.9). Genes: hemH (CAGGBEG34_250015, G2J9R6)
  heme b + 2 H(+) = protoporphyrin IX + Fe(2+) [RHEA:22584]
  Fe-coproporphyrin III + 2 H(+) = coproporphyrin III + Fe(2+) [RHEA:49572]

Not placed at a step:
Other members. Genes: hemY (CAGGBEG34_190073, G2J806)
